Organism: Vagococcus fluvialis. Proteins placed by automatic annotation (unreviewed entries).

Sub-pathway: UDP-N-acetyl-alpha-D-glucosamine from N-acetyl-alpha-D-glucosamine 1-phosphate
Step 1 of 1: UDP-N-acetylglucosamine diphosphorylase (EC 2.7.7.23); glucosamine-1-phosphate N-acetyltransferase (EC 2.3.1.157). Genes: glmU (CBF32_01465, A0A369B006)
  N-acetyl-alpha-D-glucosamine 1-phosphate + UTP + H(+) = UDP-N-acetyl-alpha-D-glucosamine + diphosphate [RHEA:13509]
  alpha-D-glucosamine 1-phosphate + acetyl-CoA = N-acetyl-alpha-D-glucosamine 1-phosphate + CoA + H(+) [RHEA:13725]

Pathway: UDP-N-acetyl-alpha-D-glucosamine biosynthesis (nucleotide-sugar biosynthesis) in Vagococcus fluvialis.
